(R)-pantothenate biosynthesis in Aurantiacibacter xanthus

Class: Cofactor biosynthesis. Proteins placed by automatic annotation (unreviewed entries).

Sub-pathway: (R)-pantoate from 3-methyl-2-oxobutanoate
Step 1 of 2: 3-methyl-2-oxobutanoate hydroxymethyltransferase (EC 2.1.2.11). Genes: panB (D2V17_03865, A0A3A1PAT9)
  (6R)-5,10-methylene-5,6,7,8-tetrahydrofolate + 3-methyl-2-oxobutanoate + H2O = 2-dehydropantoate + (6S)-5,6,7,8-tetrahydrofolate [RHEA:11824]
Step 2 of 2: 2-dehydropantoate 2-reductase (EC 1.1.1.169). Genes: D2V17_15790 (A0A3A1P5A0), D2V17_04300 (A0A3A1P9N8)
  (R)-pantoate + NADP(+) = 2-dehydropantoate + NADPH + H(+) [RHEA:16233]

Sub-pathway: (R)-pantothenate from (R)-pantoate and beta-alanine
Step 1 of 1: pantoate--beta-alanine ligase (AMP-forming) (EC 6.3.2.1). Genes: panC (D2V17_00490, A0A3A1PIC5)
  (R)-pantoate + beta-alanine + ATP = (R)-pantothenate + AMP + diphosphate + H(+) [RHEA:10912]
